Organism: Acidibrevibacterium fodinaquatile G45-3, genome GCF_003352165.1 (Alphaproteobacteria); 11 of 12 orthologous groups of one pathway present.

- ModA, ABC-type molybdate transport system, periplasmic component (COG0725): DEF76_RS00845 (WP_205216064.1, 269 aa), DEF76_RS06860 (WP_114911694.1, 330 aa)
- ModB, ABC-type molybdate transport system, permease component (COG4149): DEF76_RS00840 (WP_114913572.1, 225 aa)
- MoaA, GTP 3',8-cyclase MoaA (COG2896; EC 4.1.99.22): DEF76_RS06580 (WP_114911648.1, 328 aa)
  GTP + AH2 + S-adenosyl-L-methionine = (8S)-3',8-cyclo-7,8-dihydroguanosine 5'-triphosphate + 5'-deoxyadenosine + L-methionine + A + H(+)
- MoaC, Molybdenum cofactor biosynthesis enzyme MoaC (COG0315; EC 4.6.1.17): DEF76_RS06170 (WP_114911578.1, 158 aa)
  (8S)-3',8-cyclo-7,8-dihydroguanosine 5'-triphosphate = cyclic pyranopterin phosphate + diphosphate
- MoaE, Molybdopterin synthase catalytic subunit MoaE (COG0314; EC 2.8.1.12): DEF76_RS03190 (WP_114911079.1, 155 aa)
  2 [molybdopterin-synthase sulfur-carrier protein]-C-terminal-Gly-aminoethanethioate + cyclic pyranopterin phosphate + H2O = molybdopterin + 2 [molybdopterin-synthase sulfur-carrier protein]-C-terminal Gly-Gly + 2 H(+)
- MoaD, Molybdopterin synthase sulfur carrier subunit MoaD (COG1977; EC 2.8.1.12): DEF76_RS03185 (WP_240319093.1, 88 aa)
  2 [molybdopterin-synthase sulfur-carrier protein]-C-terminal-Gly-aminoethanethioate + cyclic pyranopterin phosphate + H2O = molybdopterin + 2 [molybdopterin-synthase sulfur-carrier protein]-C-terminal Gly-Gly + 2 H(+)
- MobA, Molybdopterin-guanine dinucleotide biosynthesis protein A (COG0746; EC 2.7.7.77): DEF76_RS08720 (WP_240319174.1, 229 aa)
  Mo-molybdopterin + GTP + H(+) = Mo-molybdopterin guanine dinucleotide + diphosphate
- MobB, Molybdopterin-guanine dinucleotide biosynthesis adapter protein (COG1763): DEF76_RS03175 (WP_114911076.1, 170 aa)
- ThiF, Molybdopterin biosynthesis adenylyltransferase (COG0476; EC 2.7.7.80): DEF76_RS00310 (WP_114910612.1, 267 aa)
  [molybdopterin-synthase sulfur-carrier protein]-C-terminal Gly-Gly + ATP + H(+) = [molybdopterin-synthase sulfur-carrier protein]-C-terminal Gly-Gly-AMP + diphosphate
- MoeA, Molybdopterin Mo-transferase (COG0303; EC 2.10.1.1): DEF76_RS06165 (WP_114911577.1, 401 aa), DEF76_RS09895 (WP_114912196.1, 551 aa)
  adenylyl-molybdopterin + molybdate = Mo-molybdopterin + AMP + H(+)
- MoaB, Molybdopterin adenylyltransferase MoaB/MogA (COG0521; EC 2.7.7.75): DEF76_RS06205 (WP_114911585.1, 182 aa)
  molybdopterin + ATP + H(+) = adenylyl-molybdopterin + diphosphate
Not found in this genome: ModC (COG4148)

Pathway or system: Molybdopterin biosynthesis.
